Galactose metabolism in Gregarina niphandrodes

Class: Carbohydrate metabolism. Proteins placed by automatic annotation (unreviewed entries).

Member: UDP-glucose 4-epimerase (EC 5.1.3.2). Genes: GNI_103620 (A0A023B4J6)
  UDP-alpha-D-glucose = UDP-alpha-D-galactose [RHEA:22168]
